Pathway: Steroid biosynthesis - Natrarchaeobaculum sulfurireducens AArc-Mg
KEGG pathway nag00100
Organism: Natrarchaeobaculum sulfurireducens AArc-Mg (Prokaryotes > Archaea > Methanobacteriota > Natrarchaeobaculum)
The steps and any description are KEGG's general ones. This genome's genes are matched to them by orthology.
Class: Metabolism > Lipid metabolism

## Reactions
- trans,trans-Farnesyl diphosphate => Presqualene diphosphate. 2 trans,trans-Farnesyl diphosphate <=> Diphosphate + Presqualene diphosphate (R00702, EC 2.5.1.21). Catalysed by farnesyl-diphosphate farnesyltransferase: AArcMg_1067.
- Presqualene diphosphate => Squalene. Presqualene diphosphate + NADPH + H+ <=> Diphosphate + Squalene + NADP+ (R02872, EC 2.5.1.21). Catalysed by farnesyl-diphosphate farnesyltransferase: AArcMg_1067.
